# Cell cycle organisation > cytokinesis > phragmoplast microtubule organization > microtubule-based motor protein (Kinesin-10)

Organism: Vaccinium macrocarpon
Source: MapMan bin assignment (PLAZA 5.0)

Genes assigned to this bin (2):
- vmacro08512
- vmacro15457

Identifier: 13.4.3.4
Parent bin: Cell cycle organisation > cytokinesis > phragmoplast microtubule organization
